Cell cycle organisation > mitosis and meiosis > meiotic recombination > meiotic crossover > class II interference-insensitive crossover pathway
Eucalyptus grandis, MapMan bin assignment (PLAZA 5.0)

Identifier: 13.3.5.5.2
Parent bin: Cell cycle organisation > mitosis and meiosis > meiotic recombination > meiotic crossover
Child terms with annotated genes: Cell cycle organisation > mitosis and meiosis > meiotic recombination > meiotic crossover > class II interference-insensitive crossover pathway > MUS81-dependent pathway (2); Cell cycle organisation > mitosis and meiosis > meiotic recombination > meiotic crossover > class II interference-insensitive crossover pathway > MUS81-independent pathway (3); Cell cycle organisation > mitosis and meiosis > meiotic recombination > meiotic crossover > class II interference-insensitive crossover pathway > Holliday junction resolvase (GEN1) (1); Cell cycle organisation > mitosis and meiosis > meiotic recombination > meiotic crossover > class II interference-insensitive crossover pathway > Holliday junction resolvase (SEND1) (2)

Cell cycle organisation > mitosis and meiosis > meiotic recombination > meiotic crossover > class II interference-insensitive crossover pathway > MUS81-dependent pathway (2):
- LOC104454563 (crossover junction endonuclease MUS81)
- LOC104418179 (crossover junction endonuclease EME1B)

Cell cycle organisation > mitosis and meiosis > meiotic recombination > meiotic crossover > class II interference-insensitive crossover pathway > MUS81-independent pathway (3):
LOC104433521, LOC104426038, LOC104456308

Cell cycle organisation > mitosis and meiosis > meiotic recombination > meiotic crossover > class II interference-insensitive crossover pathway > Holliday junction resolvase (GEN1) (1):
LOC104443553

Cell cycle organisation > mitosis and meiosis > meiotic recombination > meiotic crossover > class II interference-insensitive crossover pathway > Holliday junction resolvase (SEND1) (2):
LOC104424408 Eucgr.L01882
